# Peroxisome - Actinia tenebrosa (Australian red waratah sea anemone)
KEGG pathway aten04146
Organism: Actinia tenebrosa (Australian red waratah sea anemone) (Eukaryotes > Animals > other Eumetazoa > Cnidarians)
Derived from the reference map by orthology, which does not show that the pathway is active here.
Class: Cellular Processes > Transport and catabolism

Peroxisomes are essential organelles that play a key role in redox signalling and lipid homeostasis. They contribute to many crucial metabolic processes such as fatty acid oxidation, biosynthesis of ether lipids and free radical detoxification. The biogenesis of peroxisomes starts with the early peroxins PEX3, PEX16 and PEX19 and proceeds via several steps. The import of membrane proteins into peroxisomes needs PEX19 for recognition, targeting and insertion via docking at PEX3. Matrix proteins in the cytosol are recognized by peroxisomal targeting signals (PTS) and transported to the docking complex at the peroxisomal membrane. Peroxisomes' deficiencies lead to severe and often fatal inherited peroxisomal disorders (PD). PDs are usually classified in two groups. The first group is disorders of peroxisome biogenesis which include Zellweger syndrome, and the second group is single peroxisomal enzyme deficiencies.

## Interactions and regulation (reference wiring, genes placed by orthology)
* Key: -> activation, -| inhibition, => induced expression, =| repressed expression, --- binding, -+- dissociation, ..> indirect effect, -/- lost interaction, ... state change.
* 116303471 [PEX1] is linked to 116302986 [PEX6] (relation type not given)
* 116302986 [PEX6] is linked to 116305873 [PEX26] (relation type not given)
* 116288914 [PEX13] is linked to 116298054 [PEX14] (relation type not given)
* 116290880 [PEX5] is linked to 116298054 [PEX14] (relation type not given)

## Genes
* 116300946: peroxisomal membrane protein PEX16-like [K13335]
* 116286275: peroxisomal biogenesis factor 3-like [K13336]
* 116295306: peroxisomal biogenesis factor 19-like [K13337]
* 116287936: ATP-binding cassette sub-family [K05677; EC 7.6.2.4]
* member: 1-like isoform X1 [K05676, K05677, K05678; EC 7.6.2.4, 7.6.2.4, 7.6.2.8]
* (ALD),: member 2 [EC:7.6.2.4]
* 116303471: peroxisome biogenesis factor 1-like [K13338; EC 3.6.4.-]
* 116302986: peroxisome assembly factor 2-like [K13339; EC 3.6.4.-]
* 116305873: uncharacterized protein LOC116305873 [K13340]
* 116290880: peroxisomal targeting signal 1 receptor-like [K13342]
* 116298054: peroxisomal membrane protein PEX14-like [K13343]
* 116288914: peroxisomal membrane protein PEX13-like [K13344]
* 116288644: peroxisome assembly protein 12-like [K13345]
* 116309053: peroxisome biogenesis factor 10-like [K13346; EC 2.3.2.27]
* 116290535: peroxisome biogenesis factor 2-like [K06664; EC 2.3.2.27, 2.3.2.36]
* 116294247: peroxisomal membrane protein 2-like [K13347]
* 116306656: protein sym-1-like [K13348]
* 116293153: protein Mpv17-like isoform X1 [K13348]
* 116299969: peroxisomal membrane protein 11A-like [K13352]
* 116293452: peroxisomal membrane protein 11C-like [K13353]
* 116298898: peroxisomal membrane protein PMP34-like [K13354]
* 116307823: 2-hydroxyacyl-CoA lyase 1-like [K12261; EC 4.1.2.63]
* 116299623: alpha-methylacyl-CoA racemase-like [K01796; EC 5.1.99.4]
* 116308777: phytanoyl-CoA dioxygenase, peroxisomal-like [K00477; EC 1.14.11.18]
* 116294224: peroxisomal acyl-coenzyme
* 116288718: putative acyl-coenzyme
* 116290088: peroxisomal acyl-coenzyme
* 116294223: peroxisomal multifunctional enzyme type 2-like [K12405; EC 1.1.1.-, 4.2.1.107, 4.2.1.119]
* 116302758: non-specific lipid-transfer protein-like [K08764; EC 2.3.1.176]
* 116302101: non-specific lipid-transfer protein-like [K08764; EC 2.3.1.176]
* 116302373: peroxisomal 2,4-dienoyl-CoA reductase-like [K13237; EC 1.3.1.124]
* 116297115: delta(3,5)-Delta(2,4)-dienoyl-CoA isomerase, mitochondrial-like [K12663; EC 5.3.3.21]
* 116291288: ATP-binding cassette sub-family [K05676; EC 7.6.2.4]
* 116292305: ATP-binding cassette sub-family
* 116293342: ATP-binding cassette sub-family
* 116286487: long-chain-fatty-acid--CoA ligase 1-like [K01897; EC 6.2.1.3]
* 116286490: long-chain-fatty-acid--CoA ligase 1-like [K01897; EC 6.2.1.3]
* 116286491: long-chain-fatty-acid--CoA ligase 5-like [K01897; EC 6.2.1.3]
* 116286501: long-chain-fatty-acid--CoA ligase 1-like [K01897; EC 6.2.1.3]
* 116300300: long-chain-fatty-acid--CoA ligase 4-like [K01897; EC 6.2.1.3]
* 116296697: peroxisomal trans-2-enoyl-CoA reductase-like [K07753; EC 1.3.1.38]
* 116303967: enoyl-CoA delta isomerase 2, mitochondrial-like [K13239; EC 5.3.3.8]
* 116292773: nudix hydrolase 11-like [K17879; EC 3.6.1.77]
* 116293803: nucleoside diphosphate-linked moiety X motif 19-like [K13355; EC 3.6.1.77]
* 116290208: carnitine O-acetyltransferase-like [K00624; EC 2.3.1.7]
* 116304492: peroxisomal carnitine O-octanoyltransferase-like isoform X1 [K05940; EC 2.3.1.137]
* 116286966: malonyl-CoA decarboxylase, mitochondrial-like [K01578; EC 4.1.1.9]
* 116295173: dihydroxyacetone phosphate acyltransferase-like [K00649; EC 2.3.1.42]
* 116294965: alkyldihydroxyacetonephosphate synthase, peroxisomal-like [K00803; EC 2.5.1.26]
* 116306589: fatty acyl-CoA reductase 1-like [K13356; EC 1.2.1.84]
* 116308291: mevalonate kinase-like [K00869; EC 2.7.1.36]
* 116306264: phosphomevalonate kinase-like [K13273; EC 2.7.4.2]
* 116300507: serine--pyruvate aminotransferase-like isoform X1 [K00830; EC 2.6.1.44, 2.6.1.45, 2.6.1.51]
* 116291477: D-aspartate oxidase-like [K00273; EC 1.4.3.3]
* 116303639: cytosolic isocitrate dehydrogenase [NADP]-like [K00031; EC 1.1.1.42]
* 116307767: isocitrate dehydrogenase [NADP] cytoplasmic-like [K00031; EC 1.1.1.42]
* 116293991: peroxisomal sarcosine oxidase-like [K00306; EC 1.5.3.1, 1.5.3.7]
* 116300297: peroxisomal sarcosine oxidase-like [K00306; EC 1.5.3.1, 1.5.3.7]
* 116290404: hydroxymethylglutaryl-CoA lyase, mitochondrial-like [K01640; EC 4.1.3.4]
* 116302391: hydroxyacid oxidase 1-like [K11517; EC 1.1.3.15]
* 116296793: hydroxyacid oxidase 1-like [K11517; EC 1.1.3.15]
* 116299579: hydroxyacid oxidase 1-like [K11517; EC 1.1.3.15]
* 116299580: hydroxyacid oxidase 2-like [K11517; EC 1.1.3.15]
* 116300772: catalase-like [K03781; EC 1.11.1.6]
* 116306146: peroxiredoxin-5, mitochondrial-like [K11187; EC 1.11.1.24]
* 116305290: superoxide dismutase [Cu-Zn]-like [K04565; EC 1.15.1.1]
* 116305326: superoxide dismutase [Cu-Zn]-like [K04565; EC 1.15.1.1]
* 116306851: superoxide dismutase [Cu-Zn]-like isoform X1 [K04565; EC 1.15.1.1]
* 116292528: superoxide dismutase [Mn], mitochondrial-like [K04564; EC 1.15.1.1]
* 116292988: uncharacterized protein LOC116292988 [K04564; EC 1.15.1.1]
* 116301187: bifunctional epoxide hydrolase 2-like [K08726; EC 3.3.2.10, 3.1.3.76]
* 116291424: glutathione S-transferase kappa 1-like [K13299; EC 2.5.1.18]
* 116298401: xanthine dehydrogenase/oxidase-like [K00106; EC 1.17.1.4, 1.17.3.2]
* 116306789: xanthine dehydrogenase/oxidase-like isoform X1 [K00106; EC 1.17.1.4, 1.17.3.2]
* 116308284: xanthine dehydrogenase/oxidase-like [K00106; EC 1.17.1.4, 1.17.3.2]
* 116292241: xanthine dehydrogenase/oxidase-like [K00106; EC 1.17.1.4, 1.17.3.2]
* 116293509: indole-3-acetaldehyde oxidase-like [K00106; EC 1.17.1.4, 1.17.3.2]
* 116300110: dehydrogenase/reductase SDR family member 4-like [K11147; EC 1.1.-.-]
